Organism: Tauraco erythrolophus. Proteins placed by automatic annotation (unreviewed entries).

Other members. Genes: N340_11779 (A0A093CSI9)

Pathway: FMN biosynthesis (cofactor biosynthesis) in Tauraco erythrolophus.
